Treponema pallidum ItalyAS14
============================

Carbohydrate-active enzymes of this genome, by CAZy family (locus or protein name [GenBank protein]).
Taxonomy ID: 160
Lineage: cellular organisms; Bacteria; Pseudomonadati; Spirochaetota; Spirochaetia; Treponematales; Treponemataceae; Treponema
Glycoside Hydrolases (GH) in 5 proteins; GlycosylTransferases (GT) in 5 proteins; Carbohydrate-Binding Modules (CBM) in 7 proteins

GH23
  KEA04_00210 [QUJ40148.1]
GH23+CBM50+CBM50
  KEA04_03115 [QUJ39758.1]
GH57
  KEA04_01780 [QUJ40415.1]
  KEA04_00760 [QUJ40245.1]
GH63
  KEA04_04620 [QUJ40018.1]
GT26
  KEA04_01410 [QUJ40355.1]
GT28
  KEA04_02605 (MurG) [QUJ40556.1]
GT51
  KEA04_03540 [QUJ39826.1]
GT119
  KEA04_02485 (RodA) [QUJ40539.1]
  KEA04_01925 (FtsW) [QUJ40440.1]
CBM50
  KEA04_00800 [QUJ40253.1]
  KEA04_03545 [QUJ40612.1]
  KEA04_01315 [QUJ40340.1]
  KEA04_00205 [QUJ40147.1]
CBM50+CBM50
  KEA04_04300 [QUJ39963.1]
  KEA04_02200 [QUJ40490.1]